Pathway: Arginine and proline metabolism - Pseudomonas parafulva
KEGG pathway ppv00330
Organism: Pseudomonas parafulva (Prokaryotes > Bacteria > other Gammaproteobacteria > Pseudomonas)
The steps and any description are KEGG's general ones. This genome's genes are matched to them by orthology.
Class: Metabolism > Amino acid metabolism

Arginine succinyltransferase pathway, arginine => glutamate (module M00879, complete in this genome):
Step 1: L-Arginine => N2-Succinyl-L-arginine. Succinyl-CoA + L-Arginine <=> CoA + N2-Succinyl-L-arginine (R00832, EC 2.3.1.109). Catalysed by arginine N-succinyltransferase: NJ69_11255, NJ69_11260.
Step 2: N2-Succinyl-L-arginine => N2-Succinyl-L-ornithine. N2-Succinyl-L-arginine + 2 H2O <=> N2-Succinyl-L-ornithine + CO2 + 2 Ammonia (R04189, EC 3.5.3.23). Catalysed by succinylarginine dihydrolase: NJ69_11245.
Step 3: N2-Succinyl-L-ornithine => N-Succinyl-L-glutamate 5-semialdehyde. N2-Succinyl-L-ornithine + 2-Oxoglutarate <=> N-Succinyl-L-glutamate 5-semialdehyde + L-Glutamate (R04217, EC 2.6.1.81). Catalysed by succinylornithine aminotransferase: argD (NJ69_11265).
Step 4: N-Succinyl-L-glutamate 5-semialdehyde => N-Succinyl-L-glutamate. N-Succinyl-L-glutamate 5-semialdehyde + NAD+ + H2O <=> N-Succinyl-L-glutamate + NADH + H+ (R05049, EC 1.2.1.71). Catalysed by succinylglutamic semialdehyde dehydrogenase: astD (NJ69_11250).
Step 5: N-Succinyl-L-glutamate => L-Glutamate. N-Succinyl-L-glutamate + H2O <=> L-Glutamate + Succinate (R00411, EC 3.5.1.96). Catalysed by succinylglutamate desuccinylase: NJ69_11235.

Proline biosynthesis, glutamate => proline (module M00015, complete in this genome):
Step 1: L-Glutamate => L-Glutamyl 5-phosphate. ATP + L-Glutamate <=> ADP + L-Glutamyl 5-phosphate (R00239, EC 2.7.2.11). Catalysed by glutamate 5-kinase: NJ69_14765.
Step 2: L-Glutamyl 5-phosphate => L-Glutamate 5-semialdehyde. L-Glutamate 5-semialdehyde + Orthophosphate + NADP+ <=> L-Glutamyl 5-phosphate + NADPH + H+ (R03313, EC 1.2.1.41). Catalysed by glutamate-5-semialdehyde dehydrogenase: NJ69_15665.
Step 3: L-Glutamate 5-semialdehyde <=> (S)-1-Pyrroline-5-carboxylate. L-Glutamate 5-semialdehyde <=> (S)-1-Pyrroline-5-carboxylate + H2O (R03314). Non-enzymatic.
Step 4: (S)-1-Pyrroline-5-carboxylate <=> L-Proline. L-Proline + NADP+ <=> (S)-1-Pyrroline-5-carboxylate + NADPH + H+ (R01251, EC 1.5.1.2). Catalysed by pyrroline-5-carboxylate reductase: NJ69_20095.

Proline degradation, proline => glutamate (module M00970, complete in this genome):
Step 1: L-Proline => (S)-1-Pyrroline-5-carboxylate. L-Proline + Quinone <=> (S)-1-Pyrroline-5-carboxylate + Hydroquinone (R01253, EC 1.5.5.2). Catalysed by RHH-type transcriptional regulator, proline utilization regulon repressor / proline dehydrogenase / delta 1-pyrroline-5-carboxylate dehydrogenase: putA (NJ69_21160).
Step 2: (S)-1-Pyrroline-5-carboxylate <=> L-Glutamate 5-semialdehyde. L-Glutamate 5-semialdehyde <=> (S)-1-Pyrroline-5-carboxylate + H2O (R03314). Non-enzymatic.
Step 3: L-Glutamate 5-semialdehyde => L-Glutamate. L-Glutamate 5-semialdehyde + NADP+ + H2O <=> L-Glutamate + NADPH + H+ (R13148, EC 1.2.1.88). Catalysed by RHH-type transcriptional regulator, proline utilization regulon repressor / proline dehydrogenase / delta 1-pyrroline-5-carboxylate dehydrogenase: putA.

GABA biosynthesis, prokaryotes, putrescine => GABA (module M00136, partly present):
Step 1: Putrescine => gamma-L-Glutamylputrescine. Reaction R07414. No gene is listed for this step.
Step 2: gamma-L-Glutamylputrescine => gamma-Glutamyl-gamma-aminobutyraldehyde. gamma-L-Glutamylputrescine + H2O + Oxygen <=> gamma-Glutamyl-gamma-aminobutyraldehyde + Ammonia + Hydrogen peroxide (R07415, EC 1.4.3.-). Catalysed by gamma-glutamylputrescine oxidase: NJ69_09570, NJ69_18325, NJ69_03095, NJ69_06650.
Step 3: gamma-Glutamyl-gamma-aminobutyraldehyde => 4-(L-gamma-Glutamylamino)butanoate. gamma-Glutamyl-gamma-aminobutyraldehyde + NAD+ + H2O <=> 4-(L-gamma-Glutamylamino)butanoate + NADH + H+ (R07417, EC 1.2.1.99). Catalysed by 4-(gamma-glutamylamino)butanal dehydrogenase: NJ69_02940. Alternatively: gamma-Glutamyl-gamma-aminobutyraldehyde + NADP+ + H2O <=> 4-(L-gamma-Glutamylamino)butanoate + NADPH + H+ (R07418, EC 1.2.1.99). Catalysed by 4-(gamma-glutamylamino)butanal dehydrogenase: NJ69_02940.
Step 4: 4-(L-gamma-Glutamylamino)butanoate => 4-Aminobutanoate. Reaction R07419. No gene is listed for this step.

Polyamine biosynthesis, arginine => agmatine => putrescine => spermidine (module M00133, partly present):
Step 1: L-Arginine => Agmatine. L-Arginine <=> Agmatine + CO2 (R00566, EC 4.1.1.19). Catalysed by arginine decarboxylase: NJ69_21895.
Step 2: Agmatine => Putrescine. Reaction R01157. No gene is listed for this step.
Step 3: New starting compound: S-Adenosyl-L-methionine => S-Adenosylmethioninamine. S-Adenosyl-L-methionine + H+ <=> S-Adenosylmethioninamine + CO2 (R00178, EC 4.1.1.50). Catalysed by S-adenosylmethionine decarboxylase: NJ69_10330.
Step 4: S-Adenosylmethioninamine + Putrescine => Spermidine. Reaction R01920. No gene is listed for this step.

Further reactions:
  N-Acetylputrescine => N4-Acetylaminobutanal. N-Acetylputrescine + H2O + Oxygen <=> N4-Acetylaminobutanal + Ammonia + Hydrogen peroxide (R04025, EC 1.4.3.4). Catalysed by monoamine oxidase: NJ69_20930.
  (S)-1-Pyrroline-5-carboxylate <=> L-Proline. L-Proline + NAD+ <=> (S)-1-Pyrroline-5-carboxylate + NADH + H+ (R01248, EC 1.5.1.2). Catalysed by pyrroline-5-carboxylate reductase: NJ69_20095.
  L-Ornithine => Putrescine. L-Ornithine <=> Putrescine + CO2 (R00670, EC 4.1.1.17). Catalysed by ornithine decarboxylase: NJ69_01130.
  4-Guanidinobutanamide => 4-Guanidinobutanoate. 4-Guanidinobutanamide + H2O <=> 4-Guanidinobutanoate + Ammonia (R03180, EC 3.5.1.4). Catalysed by amidase: NJ69_11925, NJ69_05940, NJ69_09920.
  4-Guanidinobutanoate <=> 4-Aminobutanoate. 4-Guanidinobutanoate + H2O <=> 4-Aminobutanoate + Urea (R01990, EC 3.5.3.7). Catalysed by guanidinobutyrase: NJ69_03440.
  4-Guanidinobutanal => 4-Guanidinobutanoate. 4-Guanidinobutanal + NAD+ + H2O <=> 4-Guanidinobutanoate + NADH + H+ (R03177, EC 1.2.1.54). Catalysed by 4-guanidinobutyraldehyde dehydrogenase / NAD-dependent aldehyde dehydrogenase: NJ69_18350.
  Agmatine => N-Carbamoylputrescine. Agmatine + H2O <=> N-Carbamoylputrescine + Ammonia (R01416, EC 3.5.3.12). Catalysed by agmatine deiminase: NJ69_17170.
  4-Aminobutyraldehyde => 4-Aminobutanoate. 4-Aminobutyraldehyde + NAD+ + H2O <=> 4-Aminobutanoate + NADH + H+ (R02549, EC 1.2.1.-). Catalysed by 4-guanidinobutyraldehyde dehydrogenase / NAD-dependent aldehyde dehydrogenase: NJ69_18350.
  Putrescine => 4-Aminobutyraldehyde. Putrescine + Pyruvate <=> 4-Aminobutyraldehyde + L-Alanine (R08714, EC 2.6.1.113). Catalysed by putrescine---pyruvate transaminase: NJ69_17820.
  Carboxyspermidine => Spermidine. Carboxyspermidine <=> Spermidine + CO2 (R09081, EC 4.1.1.96). Catalysed by carboxynorspermidine decarboxylase: NJ69_05920.
  Creatinine => N-Methylhydantoin. Creatinine + H2O <=> N-Methylhydantoin + Ammonia (R02922, EC 3.5.4.21). Catalysed by cytosine/creatinine deaminase: NJ69_10050.
  L-Glutamate 5-semialdehyde => L-Glutamate. L-Glutamate 5-semialdehyde + NAD+ + H2O <=> L-Glutamate + NADH + H+ (R00245, EC 1.2.1.88). Catalysed by RHH-type transcriptional regulator, proline utilization regulon repressor / proline dehydrogenase / delta 1-pyrroline-5-carboxylate dehydrogenase: putA.
  (S)-1-Pyrroline-5-carboxylate => L-Glutamate. (S)-1-Pyrroline-5-carboxylate + NAD+ + 2 H2O <=> L-Glutamate + NADH + H+ (R00707, EC 1.2.1.88). Catalysed by RHH-type transcriptional regulator, proline utilization regulon repressor / proline dehydrogenase / delta 1-pyrroline-5-carboxylate dehydrogenase: putA.
  L-1-Pyrroline-3-hydroxy-5-carboxylate => Hydroxyproline. Hydroxyproline + NAD+ <=> L-1-Pyrroline-3-hydroxy-5-carboxylate + NADH + H+ (R03291, EC 1.5.1.2). Catalysed by pyrroline-5-carboxylate reductase: NJ69_20095.
  L-1-Pyrroline-3-hydroxy-5-carboxylate => Hydroxyproline. Hydroxyproline + NADP+ <=> L-1-Pyrroline-3-hydroxy-5-carboxylate + NADPH + H+ (R03293, EC 1.5.1.2). Catalysed by pyrroline-5-carboxylate reductase: NJ69_20095.
  L-4-Hydroxyglutamate semialdehyde => L-erythro-4-Hydroxyglutamate. L-erythro-4-Hydroxyglutamate + NADH + H+ <=> L-4-Hydroxyglutamate semialdehyde + NAD+ + H2O (R05051, EC 1.2.1.88). Catalysed by RHH-type transcriptional regulator, proline utilization regulon repressor / proline dehydrogenase / delta 1-pyrroline-5-carboxylate dehydrogenase: putA.
  L-1-Pyrroline-3-hydroxy-5-carboxylate => L-erythro-4-Hydroxyglutamate. L-1-Pyrroline-3-hydroxy-5-carboxylate + NAD+ + 2 H2O <=> L-erythro-4-Hydroxyglutamate + NADH + H+ (R04444, EC 1.2.1.88). Catalysed by RHH-type transcriptional regulator, proline utilization regulon repressor / proline dehydrogenase / delta 1-pyrroline-5-carboxylate dehydrogenase: putA.
  L-1-Pyrroline-3-hydroxy-5-carboxylate => L-erythro-4-Hydroxyglutamate. L-1-Pyrroline-3-hydroxy-5-carboxylate + NADP+ + 2 H2O <=> L-erythro-4-Hydroxyglutamate + NADPH + H+ (R04445, EC 1.2.1.88). Catalysed by RHH-type transcriptional regulator, proline utilization regulon repressor / proline dehydrogenase / delta 1-pyrroline-5-carboxylate dehydrogenase: putA.
  Peptide => L-Proline. Peptide + H2O <=> L-Proline + Peptide (R00135, EC 3.4.11.5). Catalysed by proline iminopeptidase: NJ69_20715.
  Carboxynorspermidine => Norspermidine. Carboxynorspermidine <=> Norspermidine + CO2 (R09082, EC 4.1.1.96). Catalysed by carboxynorspermidine decarboxylase: NJ69_05920.

Modules complete in this genome:
  Proline biosynthesis, glutamate => proline (M00015)
  Arginine succinyltransferase pathway, arginine => glutamate (M00879)
  Proline degradation, proline => glutamate (M00970)
